16bestgem Ectocarpus fasciculatus MALE: methyl ketone biosynthesis (engineered)
Organism: Ectocarpus fasciculatus
3 reactions and 23 genes.

1. acyl-CoA oxidase (octadecanoyl-CoA), peroxisomal
   a 2,3,4-saturated fatty acyl CoA + dioxygen → a (2E)-2-enoyl-CoA + hydrogen peroxide  (cytosol)
   Genes: (E_fasciculatus_M_contig84_18042_1) or (E_fasciculatus_M_contig45_13315_1) or (E_fasciculatus_M_contig8_17513_1) or (E_fasciculatus_M_contig8_17521_1)

2. (3S)-3-hydroxyacyl-CoA hydro-lyase
   a (2E)-2-enoyl-CoA + H2O → a 2,3,4-saturated (3S)-3-hydroxyacyl-CoA  (cytosol)
   Genes: (E_fasciculatus_M_contig253_8487_1) or (E_fasciculatus_M_contig123_2286_1) or (E_fasciculatus_M_contig15_3868_1) or (E_fasciculatus_M_contig169_4888_1) or (E_fasciculatus_M_contig26_8655_1) or (E_fasciculatus_M_contig109_1246_1) or (E_fasciculatus_M_contig2_6375_1) or (E_fasciculatus_M_contig1_456_1) or (E_fasciculatus_M_contig293_9697_1) or (E_fasciculatus_M_contig169_4888_1 and E_fasciculatus_M_contig109_1246_1) or (E_fasciculatus_M_contig7_16531_1) or (E_fasciculatus_M_contig208_6861_1) or (E_fasciculatus_M_contig155_4206_1) or (E_fasciculatus_M_contig41_12750_1)

3. (S)-3-hydroxyacyl-CoA:NAD+ oxidoreductase
   a 2,3,4-saturated (3S)-3-hydroxyacyl-CoA + NAD+ → a 2,3,4-saturated 3-oxoacyl-CoA + NADH + H+  (cytosol)
   Genes: (E_fasciculatus_M_contig30_10196_1) or (E_fasciculatus_M_contig253_8487_1) or (E_fasciculatus_M_contig123_2286_1) or (E_fasciculatus_M_contig106_1095_1) or (E_fasciculatus_M_contig153_4142_1 and E_fasciculatus_M_contig32_10662_1) or (E_fasciculatus_M_contig7_16531_1) or (E_fasciculatus_M_contig2_6375_1) or (E_fasciculatus_M_contig4_12407_1) or (E_fasciculatus_M_contig212_7134_1)

Genes: E_fasciculatus_M_contig253_8487_1, E_fasciculatus_M_contig123_2286_1, E_fasciculatus_M_contig15_3868_1, E_fasciculatus_M_contig169_4888_1, E_fasciculatus_M_contig26_8655_1, E_fasciculatus_M_contig109_1246_1, E_fasciculatus_M_contig2_6375_1, E_fasciculatus_M_contig1_456_1, E_fasciculatus_M_contig293_9697_1, E_fasciculatus_M_contig7_16531_1, E_fasciculatus_M_contig208_6861_1, E_fasciculatus_M_contig155_4206_1, E_fasciculatus_M_contig41_12750_1, E_fasciculatus_M_contig30_10196_1, E_fasciculatus_M_contig106_1095_1, E_fasciculatus_M_contig153_4142_1, E_fasciculatus_M_contig32_10662_1, E_fasciculatus_M_contig4_12407_1, E_fasciculatus_M_contig212_7134_1, E_fasciculatus_M_contig84_18042_1, E_fasciculatus_M_contig45_13315_1, E_fasciculatus_M_contig8_17513_1, E_fasciculatus_M_contig8_17521_1